EMBL GEMs Clostridium cellulovorans 743B, a genome-scale metabolic model of Clostridium cellulovorans 743B: subsystems with one or two reactions
The model file names no subsystems; reactions are grouped by the subsystem or pathway that their identifiers have in BiGG, VMH, KEGG or MetaCyc, so a group may be only a fragment of its pathway.

Benzoate degradation
1. 3-oxoadipyl-CoA thiolase, EC 2.3.1.174
   CoA + 3-Oxoadipyl-CoA => Acetyl-CoA + Succinyl-CoA  (cytosol)
   Genes: WP_010075843.1 or WP_013291576.1

Urea cycle and metabolism of amino groups
1. 4-Aminobutyraldehyde:NAD+ oxidoreductase, EC 1.2.1.3
   4-Aminobutanal + H2O + NADP+ => 4-Aminobutanoate + 2 H+ + NADPH  (cytosol)
   Genes: WP_010076510.1

Carbohydrate Metabolism
1. Acetolactate decarboxylase, EC 4.1.1.5
   (S)-2-Acetolactate + H+ => CO2 + R Acetoin  (cytosol)
   Genes: WP_010076481.1

Alternate Carbon, Butanediol Metabolism
1. Acetoin dehydrogenase
   CoA + NAD+ + R Acetoin => Acetaldehyde + Acetyl-CoA + H+ + NADH  (cytosol)

Pyruvate Met
1. Acylphosphatase (2), EC 3.6.1.7
   Acetyl phosphate + H2O => Acetate + H+ + Phosphate  (cytosol)
   Genes: WP_013291750.1

IMP Biosynthesis
1. Phosphoribosylaminoimidazole carboxylase, EC 4.1.1.21
   5-amino-1-(5-phospho-D-ribosyl)imidazole + CO2 <=> 5-amino-1-(5-phospho-D-ribosyl)imidazole-4-carboxylate + H+  (cytosol)
   Genes: WP_010077434.1 or (WP_010073496.1 and WP_010073497.1)

Tryptophan metabolism
1. Aldehyde dehydrogenase (indole-3-acetaldehyde, NAD), EC 1.2.1.3
   H2O + NAD+ + Indole 3 acetaldehyde => 2 H+ + NADH + Indole 3 acetate  (cytosol)
2. Tryptophan transaminase, EC 2.6.1.27
   2-Oxoglutarate + L-Tryptophan <=> L-Glutamate + Indolepyruvate  (cytosol)
   Genes: WP_010076171.1 or WP_010077089.1 or WP_013291972.1

Urea cycle/amino group metabolism
1. Arginase, EC 3.5.3.1
   L-Arginine + H2O => Ornithine + Urea  (cytosol)
   Genes: WP_010077376.1

Glycine, serine and threonine metabolism
1. Betaine-aldehyde dehydrogenase, EC 1.2.1.8
   Betaine aldehyde + H2O + NAD+ => Glycine betaine + 2 H+ + NADH  (cytosol)

Starch and sucrose metabolism
1. Beta-glucosidase, EC 3.2.1.74
   H2O + Cellobiose => 2 D-Glucose  (cytosol)
   Genes: WP_010073066.1 or WP_010073070.1
2. Alpha glucosidase, EC 3.2.1.20
   H2O + Maltose => 2 D-Glucose  (cytosol)
   Genes: WP_010074292.1 or WP_010074936.1

Cellulose Metabolism
1. Cellobiose phosphorylase, EC 2.4.1.20
   Phosphate + Cellobiose <=> D-Glucose 1-phosphate + D-Glucose  (cytosol)
   Genes: WP_010073069.1
2. Endoglucanase (beta-1,4 glc) (extracellular)
   124 H2O + Celluose (n=500 repeating units, beta-1,4 glc) => 125 Cellulose (n=4 repeating units)  (extracellular space)
   Genes: WP_010073536.1

Other Amino Acid Metabolism
1. Choline dehydrogenase, EC 1.1.1.1
   Choline + NAD+ => Betaine aldehyde + H+ + NADH  (cytosol)
   Genes: WP_010074213.1

Alternate Carbon and Nitrogen source, Amines and Polyamines Metabolism
1. CHOLINE-SULFATASE-RXN, EC 3.1.6.6
   H2O + Choline sulfate => Choline + H+ + Sulfate  (cytosol)
   Genes: WP_010075646.1

Wood Ljungadhl Pathway
1. Carbon monoxide dehydrogenase / acetyl-CoA synthase 2
   H2O + Carbon monoxide + Ferredoxin (oxidized form 4:2) => CO2 + 2 H+ + Ferredoxin (reduced form 4:2)  (cytosol)
   Genes: WP_010075088.1

Folate biosynthesis
1. Dihydroneopterin aldolase
   Dihydroneopterin => Glycolaldehyde + 2 Amino 4 hydroxy 6 hydroxymethyl 7 8 dihydropteridine  (cytosol)
   Genes: WP_010077365.1
2. Dihydropteroate synthase
   4-Aminobenzoate + 2 Amino 4 hydroxy 6 hydroxymethyl 7 8 dihydropteridine => Dihydropteroate + H2O  (cytosol)
   Genes: WP_010077366.1

Phenylacetyl-CoA pathway
1. 1,2-Dihydroxy-1,2-dihydrophenylacetyl-CoA Hydratase/Isomerase/Ketothiolase complex
   CoA + 2 H2O + 1,2-Dihydroxy-1,2-dihydrophenylacetyl-CoA => (3S)-3-Hydroxyadipyl-CoA + Acetyl-CoA + H+ + H2  (cytosol)

Riboflavin metabolism
1. GTP cyclohydrolase II
   GTP + 3 H2O => Formate + 2 H+ + Diphosphate + 2 5 Diamino 6 hydroxy 4 5 phosphoribosylamino pyrimidine  (cytosol)
   Genes: WP_010074640.1 or WP_010076348.1
2. Diaminohydroxyphosphoribosylaminopyrimidine deaminase
   H+ + H2O + 2 5 Diamino 6 hydroxy 4 5 phosphoribosylamino pyrimidine => 5-Amino-6-(5'-phosphoribosylamino)uracil + Ammonium  (cytosol)
   Genes: WP_010074642.1

Fructose and mannose metabolism
1. D Fructose 1 phosphate D glyceraldehyde 3 phosphate lyase, EC 4.1.2.13
   D-Fructose 1-phosphate <=> Dihydroxyacetone phosphate + D-Glyceraldehyde  (cytosol)
   Genes: WP_010074897.1
2. Mannose 1 phosphate guanylyltransferase, EC 2.7.7.13
   GTP + H+ + D-Mannose 1-phosphate => GDP-D-mannose + Diphosphate  (cytosol)
   Genes: WP_010074443.1 or WP_010075111.1

Glutamate metabolism
1. Glutamine synthetase, EC 6.3.1.2
   ATP + L-Glutamate + Ammonium => ADP + L-Glutamine + H+ + Phosphate  (cytosol)
   Genes: WP_010073880.1
2. Glutamate dehydrogenase (NADP), EC 1.4.1.4
   L-Glutamate + H2O + NADP+ <=> 2-Oxoglutarate + H+ + NADPH + Ammonium  (cytosol)
   Genes: WP_010076102.1

Putative Transporters
1. 4-aminobutyrate/glutamate antiport
   4-Aminobutanoate [cytosol] + L-Glutamate [extracellular space] <=> L-Glutamate [cytosol] + 4-Aminobutanoate [extracellular space]

Glyoxylate and dicarboxylate metabolism
1. Glycolate oxidase, EC 1.1.3.15
   Glycolate + O2 => Glyoxylate + Hydrogen peroxide  (cytosol)
2. Glyoxylate oxidase
   Glyoxylate + H2O + NAD+ => 2 H+ + NADH + Oxalate  (cytosol)
   Genes: WP_010076510.1

Glyoxylate Metabolism
1. Glycerate kinase, EC 2.7.1.31
   ATP + (R)-Glycerate => 3-Phospho-D-glycerate + ADP + H+  (cytosol)
   Genes: WP_010074311.1

Glutathione metabolism
1. Glutathione peridoxase, EC 1.11.1.9
   2 Reduced glutathione + Hydrogen peroxide => Oxidized glutathione + 2 H2O  (cytosol)
   Genes: WP_010074229.1 or WP_010074230.1

Nitrite metabolism
1. Hydroxylamine reductase, EC 1.7.99.1
   2 H+ + NADH + Hydroxylamine => H2O + NAD+ + Ammonium  (cytosol)
   Genes: WP_010073506.1 or WP_010076189.1

Citrate cycle (TCA cycle)
1. Isocitrate dehydrogenase (NAD), EC 1.1.1.41
   Isocitrate + NAD+ <=> 2-Oxoglutarate + CO2 + NADH  (cytosol)
   Genes: WP_010074697.1

Central Metabolism
1. Inositol 2-dehydrogenase, EC 1.1.1.18
   Myo-Inositol + NAD+ => H+ + NADH + 2-Inosose  (cytosol)
   Genes: WP_010076671.1
2. Pyruvate,phosphate dikinase., EC 2.7.9.1
   ATP + Phosphate + Pyruvate => AMP + H+ + Phosphoenolpyruvate + Diphosphate  (cytosol)
   Genes: WP_010075926.1

Laminarine Metabolism
1. Laminaribiase
   H2O + Laminaribiose => 2 D-Glucose  (cytosol)
   Genes: WP_010073066.1 or WP_010073070.1
2. Laminarinase (extracellular)
   14 H2O + Laminarin (n=30 repeat units, beta -1,3 glc) => 15 Laminaribiose  (extracellular space)
   Genes: WP_010076605.1

Photosynthesis
1. Mehler reaction, EC 1.6.3.2
   H+ + NADPH + 0.5 O2 => H2O + NADP+  (cytosol)
   Genes: WP_010077378.1

Vitamins and Cofactor Biosynthesis
1. 5,10-methylenetetrahydrofolate reductase (FADH2), EC 1.7.99.5
   FADH2 + H+ + 5,10-Methylenetetrahydrofolate => 5-Methyltetrahydrofolate + FAD  (cytosol)
   Genes: WP_010074950.1

Nicotinate and nicotinamide metabolism
1. NAPRTase, EC 2.4.2.11
   H+ + Nicotinate + 5-Phospho-alpha-D-ribose 1-diphosphate => Nicotinate D-ribonucleotide + Diphosphate  (cytosol)
   Genes: WP_010077424.1

Purine metabolism
1. Nucleoside diphosphate kinase  ATPIDP, EC 2.7.4.6
   ATP + IDP => ADP + ITP  (cytosol)
   Genes: WP_010077426.1

Biomass and maintenance functions
1. Nucleoside-triphosphatase (ATP), EC 3.6.4.9
   ATP + H2O => ADP + H+ + Phosphate  (cytosol)
   Genes: WP_010073455.1 or WP_010075966.1 or WP_010076289.1 or WP_010077161.1
2. ATP maintenance requirement, EC 3.6.1.15, 3.6.1.3, 3.6.1.5
   ATP + H2O => ADP + H+ + Phosphate  (cytosol)
   Genes: none (spontaneous)

Nitrate Reduction Pathway
1. Nitrite Reductase (hydroxylamine forming)
   5 H+ + Nitrite + 2 Ferredoxin (reduced form 4:2) => H2O + 2 Ferredoxin (oxidized form 4:2) + Hydroxylamine  (cytosol)
   Genes: WP_010076385.1 and WP_010076386.1 and WP_010076387.1

Photorespiration/Glyoxylate Degredation
1. Oxalate decarboxylase, EC 4.1.1.2
   H+ + Oxalate => CO2 + Formate  (cytosol)
   Genes: WP_010076021.1

Aromatic Acid Breakdown
1. Phenylacetic acid transport via outer membrane porin
   Phenylacetic acid [extracellular space] <=> Phenylacetic acid [periplasm]
   Genes: WP_010073204.1

Phenylalanine metabolism
1. Phenylacetyl-CoA oxygenase/reductase
   H2 + O2 + Phenylacetyl-CoA => 1,2-Dihydroxy-1,2-dihydrophenylacetyl-CoA  (cytosol)

Respiration
1. Polyphosphate kinase
   ATP + Diphosphate => ADP + Inorganic triphosphate  (cytosol)
   Genes: WP_010075649.1

Starch metabolism
1. Pullulane hydrolysis by alpha-1,6 pullulanase and ?
   399 H2O + Pullulan (n=1200 repeat units, alpha-1,4 and alph-1,6 bounds) => 400 Maltotriose  (extracellular space)
   Genes: WP_010076016.1

Raffinose Metabolism
1. Raffinose hydrolyzing enzyme, EC 3.2.1.26
   H2O + Raffinose => D-Fructose + Melibiose  (cytosol)
   Genes: WP_081446468.1 or WP_081446480.1

Alanine, aspartate and glutamate metabolism
1. Serine-pyruvate aminotransferase, EC 2.6.1.51
   Pyruvate + L-Serine <=> L-Alanine + Hydroxypyruvate  (cytosol)
   Genes: WP_010074905.1

SUCC transport
1. Succinate transport via ABC system
   ATP [cytosol] + H2O [cytosol] + Succinate [extracellular space] => ADP [cytosol] + H+ [cytosol] + Phosphate [cytosol] + Succinate [cytosol]
   Genes: WP_010075136.1

FUM transport
1. Succinate:fumarate antiporter
   Succinate [cytosol] + Fumarate [extracellular space] <=> Fumarate [cytosol] + Succinate [extracellular space]

Lipopolysaccharide biosynthesis
1. DTDP-4-dehydrorhamnose reductase, EC 1.1.1.133
   DTDP-L-rhamnose + NADP+ <=> DTDP-4-dehydro-6-deoxy-L-mannose + H+ + NADPH  (cytosol)
   Genes: WP_010076923.1

Cofactor and Prosthetic Group Metabolism
1. Hydrogen peroxide reductase (thioredoxin), EC 1.11.1.16
   Hydrogen peroxide + Reduced thioredoxin => 2 H2O + Oxidized thioredoxin  (cytosol)
   Genes: WP_010073690.1 and WP_010074918.1

Glycine, serine, alanine, and threonine metabolism
1. L-allo-Threonine Aldolase, EC 4.1.2.5
   L-Allo-threonine => Acetaldehyde + Glycine  (cytosol)
   Genes: WP_010076349.1
2. Threonine aldolase, EC 4.1.2.5
   L-Threonine => Acetaldehyde + Glycine  (cytosol)
   Genes: WP_010074302.1 or WP_010076349.1

Thiamine metabolism
1. Thiaminase, EC 3.5.99.2
   H2O + Thiamin => 4-Amino-5-hydroxymethyl-2-methylpyrimidine + 4-Methyl-5-(2-hydroxyethyl)-thiazole + H+  (cytosol)

Aminosugar metabolism
1. UDP-N-acetyl-D-glucosamine 2-epimerase (Hydrolysis), EC 5.1.3.7
   H2O + UDP-N-acetyl-D-glucosamine => N-Acetyl-D-mannosamine + H+ + UDP  (cytosol)
   Genes: WP_010073203.1 or WP_010075844.1 or WP_013291749.1